# External stimuli response > symbiont > symbiosis signalling pathway > NSP1-NSP2 nodulation initiation complex > component NSP2

Organism: Helianthus annuus
Source: MapMan bin assignment (PLAZA 5.0)

Genes assigned to this bin (1):
- HanXRQChr15g0484601

Identifier: 26.10.1.6.2
Parent bin: External stimuli response > symbiont > symbiosis signalling pathway > NSP1-NSP2 nodulation initiation complex
